Glycosylphosphatidylinositol-anchor biosynthesis in Callipepla squamata

Class: Glycolipid biosynthesis. Proteins placed by automatic annotation (unreviewed entries).

Member: phosphatidylinositol N-acetylglucosaminyltransferase (EC 2.4.1.198). Genes: ASZ78_008529 (A0A226NDA1)
  a 1,2-diacyl-sn-glycero-3-phospho-(1D-myo-inositol) + UDP-N-acetyl-alpha-D-glucosamine = a 6-(N-acetyl-alpha-D-glucosaminyl)-1-(1,2-diacyl-sn-glycero-3-phospho)-1D-myo-inositol + UDP + H(+) [RHEA:14789]
Other members. Genes: ASZ78_009101 (A0A226MDM7), ASZ78_011753 (A0A226MPU3), ASZ78_011803 (A0A226MRP2), ASZ78_012495 (A0A226MSI1), ASZ78_004475 (A0A226MWA1), ASZ78_009917 (A0A226N8H2), ASZ78_009757 (A0A226NB72), ASZ78_001565 (A0A226NCK9), ASZ78_015133 (A0A226NGL2), ASZ78_010274 (A0A226NHM4), ASZ78_002338 (A0A226NIF4)
